A KEGG organism pathway
Organism: Ferrigenium kumadai (Prokaryotes > Bacteria > Betaproteobacteria > Ferrigenium)
Projected from a reference pathway through KEGG orthologs, so not all of it need apply to this organism.

Reactions:
* Trinitrotoluene => 4-Hydroxylamino-2,6-dinitrotoluene. Trinitrotoluene + 2 NADPH + 2 H+ <=> 4-Hydroxylamino-2,6-dinitrotoluene + 2 NADP+ + H2O (R08014, EC 1.-.-.-). Catalysed by N-ethylmaleimide reductase: morB (FGKAn22_20300).
* 2,4-Diamino-6-nitrotoluene <=> 2,4-Diamino-6-hydroxylaminotoluene (R08034, EC 1.2.7.1). Catalysed by pyruvate ferredoxin oxidoreductase alpha subunit: porA (FGKAn22_11190); pyruvate ferredoxin oxidoreductase beta subunit: FGKAn22_11200; pyruvate ferredoxin oxidoreductase gamma subunit: FGKAn22_11180.
* Trinitrotoluene => 4-Hydroxylamino-2,6-dinitrotoluene. Trinitrotoluene + 2 NADH + 2 H+ <=> 4-Hydroxylamino-2,6-dinitrotoluene + 2 NAD+ + H2O (R08017, EC 1.-.-.-). Catalysed by N-ethylmaleimide reductase: morB.
* Trinitrotoluene => 2-Hydroxylamino-4,6-dinitrotoluene. Trinitrotoluene + 2 NADH + 2 H+ <=> 2-Hydroxylamino-4,6-dinitrotoluene + 2 NAD+ + H2O (R08042, EC 1.-.-.-). Catalysed by N-ethylmaleimide reductase: morB.

Compounds on the reference map, across all species:
4-Cresol; (S)-Methylmalonate semialdehyde; 2,4-Dinitrotoluene; 2,4-Diaminotoluene; Trinitrotoluene; 4-Hydroxylamino-2,6-dinitrotoluene; 2-Hydroxylamino-4,6-dinitrotoluene; 4-Amino-2,6-dinitrotoluene; 2-Amino-4,6-dinitrotoluene; 2,4-Diamino-6-nitrotoluene; 2,6-Diamino-4-nitrotoluene; 2-Amino-4-nitrotoluene; 2,4-Diamino-6-hydroxylaminotoluene; 2,4,6-Triaminotoluene; 2,4,6-Trihydroxytoluene; 2,4-Dihydroxylamino-6-nitrotoluene; 4-Amino-2-hydroxylamino-6-nitrotoluene; 4,4',6,6'-Tetranitro-2,2'-azoxytoluene; 2,4',6,6'-Tetranitro-2',4-azoxytoluene; 2,2',6,6'-Tetranitro-4,4'-azoxytoluene; 2-Amino-5-hydroxyl-4-hydroxylamino-6-nitrotoluene; 4-Acetamido-2-amino-6-nitrotoluene; 4-Methyl-5-nitrocatechol; 2-Hydroxy-5-methylquinone; 2,4,5-Trihydroxytoluene; cis,cis-2,4-Dihydroxy-5-methyl-6-oxo-2,4-hexadienoate; 4-Amino-2-nitrotoluene

This pathway is Nitrotoluene degradation - Ferrigenium kumadai.
KEGG pathway fku00633
Class: Metabolism > Xenobiotics biodegradation and metabolism

Related pathways:
* Valine, leucine and isoleucine degradation
